L-serine biosynthesis in Sinanaerobacter chloroacetimidivorans

Class: Amino-acid biosynthesis. Proteins placed by automatic annotation (unreviewed entries).

Sub-pathway: L-serine from 3-phospho-D-glycerate
Step 1 of 3: phosphoglycerate dehydrogenase (EC 1.1.1.95); 2-oxoglutarate reductase (EC 1.1.1.399). Genes: KCX82_06090 (A0A8J7W0Q9)
  (2R)-3-phosphoglycerate + NAD(+) = 3-phosphooxypyruvate + NADH + H(+) [RHEA:12641]
  (R)-2-hydroxyglutarate + NAD(+) = 2-oxoglutarate + NADH + H(+) [RHEA:49612]
Step 2 of 3: phosphoserine transaminase (EC 2.6.1.52). Genes: serC (KCX82_06095, A0A8J7VYK5)
  O-phospho-L-serine + 2-oxoglutarate = 3-phosphooxypyruvate + L-glutamate [RHEA:14329]
  4-(phosphooxy)-L-threonine + 2-oxoglutarate = (R)-3-hydroxy-2-oxo-4-phosphooxybutanoate + L-glutamate [RHEA:16573]
